Organism: Olea europaea
Source: MapMan bin assignment (PLAZA 5.0)

Component ORC1 (1):
Oeu043298.1

Component ORC2 (1):
Oeu018211.1

Component ORC3 (2):
Oeu001352.2, Oeu046340.1

Component ORC4 (1):
Oeu064207.2

Component ORC5 (2):
Oeu015817.1, Oeu050467.2

Component ORC6 (3):
Oeu054889.1, Oeu054890.1, Oeu001572.1

MapMan bin: Cell cycle organisation > DNA replication > preinitiation > origin recognition complex
Identifier: 13.2.1.1
Parent bin: Cell cycle organisation > DNA replication > preinitiation
Child terms with annotated genes: Cell cycle organisation > DNA replication > preinitiation > origin recognition complex > component ORC1 (1); Cell cycle organisation > DNA replication > preinitiation > origin recognition complex > component ORC2 (1); Cell cycle organisation > DNA replication > preinitiation > origin recognition complex > component ORC3 (2); Cell cycle organisation > DNA replication > preinitiation > origin recognition complex > component ORC4 (1); Cell cycle organisation > DNA replication > preinitiation > origin recognition complex > component ORC5 (2); Cell cycle organisation > DNA replication > preinitiation > origin recognition complex > component ORC6 (3)
